Organism: Prosthecobacter vanneervenii. Proteins placed by automatic annotation (unreviewed entries).

Other members. Genes: glgB (HNQ65_000390, A0A7W7Y760)

Pathway: glycogen biosynthesis (glycan biosynthesis) in Prosthecobacter vanneervenii.
